Organism: Labilibaculum filiforme. Proteins placed by automatic annotation (unreviewed entries).

Sub-pathway: isopentenyl diphosphate from 1-deoxy-D-xylulose 5-phosphate
Step 1 of 6: 1-deoxy-D-xylulose-5-phosphate reductoisomerase (EC 1.1.1.267). Genes: dxr (BZG02_11000, A0A2N3HXE3)
  2-C-methyl-D-erythritol 4-phosphate + NADP(+) = 1-deoxy-D-xylulose 5-phosphate + NADPH + H(+) [RHEA:13717]
Step 2 of 6: 2-C-methyl-D-erythritol 4-phosphate cytidylyltransferase (EC 2.7.7.60). Genes: ispD (BZG02_06060, A0A2N3I245)
  2-C-methyl-D-erythritol 4-phosphate + CTP + H(+) = 4-CDP-2-C-methyl-D-erythritol + diphosphate [RHEA:13429]
Step 3 of 6: 4-(cytidine 5'-diphospho)-2-C-methyl-D-erythritol kinase (EC 2.7.1.148). Genes: ispE (BZG02_19590, A0A2N3HQS4)
  4-CDP-2-C-methyl-D-erythritol + ATP = 4-CDP-2-C-methyl-D-erythritol 2-phosphate + ADP + H(+) [RHEA:18437]
Step 4 of 6: 2-C-methyl-D-erythritol 2,4-cyclodiphosphate synthase (EC 4.6.1.12). Genes: ispF (BZG02_00770, A0A2N3I5I5)
  4-CDP-2-C-methyl-D-erythritol 2-phosphate = 2-C-methyl-D-erythritol 2,4-cyclic diphosphate + CMP [RHEA:23864]
Step 5 of 6: (E)-4-hydroxy-3-methylbut-2-enyl-diphosphate synthase (flavodoxin) (EC 1.17.7.3). Genes: ispG (BZG02_11775, A0A2N3HXR6)
  (2E)-4-hydroxy-3-methylbut-2-enyl diphosphate + oxidized [flavodoxin] + H2O + 2 H(+) = 2-C-methyl-D-erythritol 2,4-cyclic diphosphate + reduced [flavodoxin] [RHEA:43604]
Step 6 of 6: 4-hydroxy-3-methylbut-2-enyl diphosphate reductase (EC 1.17.7.4). Genes: ispH (BZG02_02145, A0A2N3I695)
  isopentenyl diphosphate + 2 oxidized [2Fe-2S]-[ferredoxin] + H2O = (2E)-4-hydroxy-3-methylbut-2-enyl diphosphate + 2 reduced [2Fe-2S]-[ferredoxin] + 2 H(+) [RHEA:24488]
  dimethylallyl diphosphate + 2 oxidized [2Fe-2S]-[ferredoxin] + H2O = (2E)-4-hydroxy-3-methylbut-2-enyl diphosphate + 2 reduced [2Fe-2S]-[ferredoxin] + 2 H(+) [RHEA:24825]

Pathway: isopentenyl diphosphate biosynthesis via DXP pathway (isoprenoid biosynthesis) in Labilibaculum filiforme.
